Phenylalanine, tyrosine and tryptophan biosynthesis - Akkermansia muciniphila
KEGG pathway amu00400
Organism: Akkermansia muciniphila (Prokaryotes > Bacteria > Verrucomicrobiota > Akkermansia)
Projected from a reference pathway through KEGG orthologs, so not all of it need apply to this organism.
Class: Metabolism > Amino acid metabolism

Tryptophan biosynthesis, chorismate => tryptophan (module M00023, complete in this genome)
1) Chorismate => Anthranilate. Chorismate + Ammonia <=> Anthranilate + Pyruvate + H2O (R00985, EC 4.1.3.27). Catalysed by anthranilate synthase component I: Amuc_1531; anthranilate synthase component II: Amuc_1950; anthranilate synthase/phosphoribosyltransferase: Amuc_1532. Alternatively: Chorismate + L-Glutamine <=> Anthranilate + Pyruvate + L-Glutamate (R00986, EC 4.1.3.27). Catalysed by anthranilate synthase component I: Amuc_1531; anthranilate synthase component II: Amuc_1950; anthranilate synthase/phosphoribosyltransferase: Amuc_1532.
2) Anthranilate <=> N-(5-Phospho-D-ribosyl)anthranilate. N-(5-Phospho-D-ribosyl)anthranilate + Diphosphate <=> Anthranilate + 5-Phospho-alpha-D-ribose 1-diphosphate (R01073, EC 2.4.2.18). Catalysed by anthranilate synthase/phosphoribosyltransferase: Amuc_1532.
3) N-(5-Phospho-D-ribosyl)anthranilate <=> 1-(2-Carboxyphenylamino)-1-deoxy-D-ribulose 5-phosphate (R03509, EC 5.3.1.24). Catalysed by phosphoribosylanthranilate isomerase: Amuc_1534.
4) 1-(2-Carboxyphenylamino)-1-deoxy-D-ribulose 5-phosphate <=> Indoleglycerol phosphate. 1-(2-Carboxyphenylamino)-1-deoxy-D-ribulose 5-phosphate <=> Indoleglycerol phosphate + CO2 + H2O (R03508, EC 4.1.1.48). Catalysed by indole-3-glycerol phosphate synthase: Amuc_0552, Amuc_1533.
5) Indoleglycerol phosphate <=> L-Tryptophan. L-Serine + Indoleglycerol phosphate <=> L-Tryptophan + D-Glyceraldehyde 3-phosphate + H2O (R02722, EC 4.2.1.20). Catalysed by tryptophan synthase alpha chain: Amuc_1536; tryptophan synthase beta chain: Amuc_1535, Amuc_1700.

Shikimate pathway, phosphoenolpyruvate + erythrose-4P => chorismate (module M00022, partly present)
1) Phosphoenolpyruvate + D-Erythrose 4-phosphate => 2-Dehydro-3-deoxy-D-arabino-heptonate 7-phosphate. Phosphoenolpyruvate + D-Erythrose 4-phosphate + H2O <=> 2-Dehydro-3-deoxy-D-arabino-heptonate 7-phosphate + Orthophosphate (R01826, EC 2.5.1.54). Catalysed by 3-deoxy-7-phosphoheptulonate synthase: Amuc_0744.
2) 2-Dehydro-3-deoxy-D-arabino-heptonate 7-phosphate => 3-Dehydroquinate. 2-Dehydro-3-deoxy-D-arabino-heptonate 7-phosphate <=> 3-Dehydroquinate + Orthophosphate (R03083, EC 4.2.3.4). Catalysed by 3-dehydroquinate synthase: Amuc_0671, Amuc_1218.
3) 3-Dehydroquinate <=> 3-Dehydroshikimate. 3-Dehydroquinate <=> 3-Dehydroshikimate + H2O (R03084, EC 4.2.1.10). Catalysed by 3-dehydroquinate dehydratase I: Amuc_1495.
4) 3-Dehydroshikimate <=> Shikimate. Reaction R02413. No gene is listed for this step.
5) Shikimate => Shikimate 3-phosphate. ATP + Shikimate <=> ADP + Shikimate 3-phosphate (R02412, EC 2.7.1.71). Catalysed by shikimate kinase: Amuc_0270.
6) Shikimate 3-phosphate <=> 5-O-(1-Carboxyvinyl)-3-phosphoshikimate. Phosphoenolpyruvate + Shikimate 3-phosphate <=> Orthophosphate + 5-O-(1-Carboxyvinyl)-3-phosphoshikimate (R03460, EC 2.5.1.19). Catalysed by 3-phosphoshikimate 1-carboxyvinyltransferase: Amuc_1894.
7) 5-O-(1-Carboxyvinyl)-3-phosphoshikimate => Chorismate. 5-O-(1-Carboxyvinyl)-3-phosphoshikimate <=> Chorismate + Orthophosphate (R01714, EC 4.2.3.5). Catalysed by chorismate synthase: Amuc_1897.

Tyrosine biosynthesis, chorismate => HPP => tyrosine (module M00025, partly present)
1) Chorismate <=> Prephenate (R01715, EC 5.4.99.5). Catalysed by chorismate mutase / prephenate dehydratase: Amuc_0009.
2) Prephenate <=> 3-(4-Hydroxyphenyl)pyruvate. Prephenate + NAD+ <=> 3-(4-Hydroxyphenyl)pyruvate + CO2 + NADH + H+ (R01728, EC 1.3.1.12). Catalysed by prephenate dehydrogenase: Amuc_0337.
3) 3-(4-Hydroxyphenyl)pyruvate <=> L-Tyrosine. L-Tyrosine + 2-Oxoglutarate <=> 3-(4-Hydroxyphenyl)pyruvate + L-Glutamate (R00734, EC 2.6.1.1, 2.6.1.9). Catalysed by aspartate aminotransferase: Amuc_1589; histidinol-phosphate aminotransferase: Amuc_2138.

Further reactions
  Prephenate => Phenylpyruvate. Prephenate <=> Phenylpyruvate + H2O + CO2 (R01373, EC 4.2.1.51). Catalysed by chorismate mutase / prephenate dehydratase: Amuc_0009.
  Phenylpyruvate <=> L-Phenylalanine. L-Phenylalanine + 2-Oxoglutarate <=> Phenylpyruvate + L-Glutamate (R00694, EC 2.6.1.1, 2.6.1.9). Catalysed by aspartate aminotransferase: Amuc_1589; histidinol-phosphate aminotransferase: Amuc_2138.
  L-Arogenate => L-Phenylalanine. L-Arogenate <=> L-Phenylalanine + H2O + CO2 (R00691, EC 4.2.1.51). Catalysed by chorismate mutase / prephenate dehydratase: Amuc_0009.
  Indoleglycerol phosphate <=> Indole. Indoleglycerol phosphate <=> Indole + D-Glyceraldehyde 3-phosphate (R02340, EC 4.2.1.20). Catalysed by tryptophan synthase alpha chain: Amuc_1536; tryptophan synthase beta chain: Amuc_1535, Amuc_1700.
  Indole => L-Tryptophan. L-Serine + Indole <=> L-Tryptophan + H2O (R00674, EC 4.2.1.20). Catalysed by tryptophan synthase alpha chain: Amuc_1536; tryptophan synthase beta chain: Amuc_1535, Amuc_1700.

Modules complete in this genome
  Tryptophan biosynthesis, chorismate => tryptophan (M00023)
